# External stimuli response > salinity > SOS (Salt Overly Sensitive) signalling pathway > SOS3-SOS2 signalling > protein kinase (SOS2)

Organism: Citrus clementina
Source: MapMan bin assignment (PLAZA 5.0)

Genes assigned to this bin (2):
- LOC18041120 (CBL-interacting serine/threonine-protein kinase 8)
- LOC18054506 (CBL-interacting serine/threonine-protein kinase 24)

Identifier: 26.6.1.1.2
Parent bin: External stimuli response > salinity > SOS (Salt Overly Sensitive) signalling pathway > SOS3-SOS2 signalling
